Isopentenyl diphosphate biosynthesis via mevalonate pathway in Pantherophis guttatus

Class: Isoprenoid biosynthesis. Proteins placed by automatic annotation (unreviewed entries).

Other members. Genes: PMVK (A0A6P9B4B9)
